# Dzank1
Organism: Rattus norvegicus (translated from human by orthology)
Evidence: text mining, prediction, high-throughput screens or automatic expansion of pathway diagrams; not curated as such by hand
Identifier: D4A039
Protein name: Double zinc ribbon and ankyrin repeat-containing protein 1

Text-mined or predicted regulation:
1. Transcription factors without a cited paper, each regulates transcription of Dzank1: A0A8I5ZMQ8, E2f4, Hnf4a, Runx1 [PAZAR, DoRothEA confidence D]; Atf3, Max [ENCODE-proximal]; Snapc4 [ReMap, DoRothEA confidence D]